One subsystem of AGORA2 Bifidobacterium adolescentis ERR1022366, a genome-scale metabolic model of Bifidobacterium adolescentis ERR1022366, version 2.01: 6 reactions and 8 genes.

- D-Glutamate <=> L-glutamate in the cytosol. glutamate racemase (EC 5.1.1.3), encoded by ERR1022366.contigs.RAST.CDS.405.
- ATP + L-glutamate + Ammonium => ADP + L-glutamine + H+ + phosphate in the cytosol. Glutamine Synthetase (EC 6.3.1.2), encoded by ERR1022366.contigs.RAST.CDS.456 or ERR1022366.contigs.RAST.CDS.613.
- L-glutamine + H2O => L-glutamate + Ammonium in the cytosol. glutaminase (EC 1.4.1.13, 1.4.7.1, 3.5.1.2, 3.5.1.38, 4.3.3.6, 6.3.4.2, 6.3.5.2, 6.3.5.4, 6.3.5.5), encoded by ERR1022366.contigs.RAST.CDS.680.
- L-glutamate + H+ => 4-Aminobutanoate + CO2 in the cytosol. Glutamate Decarboxylase (EC 4.1.1.15), encoded by ERR1022366.contigs.RAST.CDS.274.
- L-glutamate + H2O + NADP+ <=> 2-Oxoglutarate + H+ + NADPH + Ammonium in the cytosol. glutamate dehydrogenase (NADP) (EC 1.4.1.4), encoded by ERR1022366.contigs.RAST.CDS.820.
- 2 L-glutamate + NADP+ <=> 2-Oxoglutarate + L-glutamine + H+ + NADPH in the cytosol. L-Glutamate:NADP+ oxidoreductase (transaminating) (EC 1.4.1.13), encoded by ERR1022366.contigs.RAST.CDS.1624 and ERR1022366.contigs.RAST.CDS.1625.

Genes: ERR1022366.contigs.RAST.CDS.456, ERR1022366.contigs.RAST.CDS.613, ERR1022366.contigs.RAST.CDS.274, ERR1022366.contigs.RAST.CDS.820, ERR1022366.contigs.RAST.CDS.680, ERR1022366.contigs.RAST.CDS.1624, ERR1022366.contigs.RAST.CDS.1625, ERR1022366.contigs.RAST.CDS.405

Subsystem: Glutamate metabolism